7,8-dihydroneopterin triphosphate biosynthesis in Flavobacterium suncheonense GH29-5 = DSM 17707

Class: Cofactor biosynthesis. Proteins placed by automatic annotation (unreviewed entries).

Sub-pathway: 7,8-dihydroneopterin triphosphate from GTP
Step 1 of 1: GTP cyclohydrolase I (EC 3.5.4.16). Genes: folE (Q764_03085, A0A0A2MEM4)
  GTP + H2O = 7,8-dihydroneopterin 3'-triphosphate + formate + H(+) [RHEA:17473]
